Aromatic Acid Breakdown in Sanguibacter keddieii DSM 10542
Subsystem of EMBL GEMs Sanguibacter keddieii DSM 10542, a genome-scale metabolic model of Sanguibacter keddieii DSM 10542. It holds 3 reactions and 2 genes.
The model file names no subsystems; reactions are grouped by the subsystem or pathway that their identifiers have in BiGG, VMH, KEGG or MetaCyc, so a group may be only a fragment of its pathway.

1. HPA permease
   H+ [periplasm] + 3 Hydroxyphenylacetic acid [periplasm] → H+ [cytosol] + 3 Hydroxyphenylacetic acid [cytosol]
   Genes: WP_012865997.1

2. HPA monooxygenase, EC 1.14.14.9
   H+ + NADH + O2 + 3 Hydroxyphenylacetic acid → H2O + NAD+ + 3-4-Dihydroxyphenylacetate  (cytosol)

3. Phenylacetic acid transport via outer membrane porin
   Phenylacetic acid [extracellular space] ⇌ Phenylacetic acid [periplasm]
   Genes: WP_012866548.1

Genes: WP_012865997.1, WP_012866548.1